Lycopene biosynthesis in Fischerella muscicola CCMEE 5323

Class: Carotenoid biosynthesis. Proteins placed by automatic annotation (unreviewed entries).

Member: 9,9'-di-cis-zeta-carotene desaturase (EC 1.3.5.6). Genes: zds (CEN44_00120, A0A2N6K9D4)
  9,9'-di-cis-zeta-carotene + 2 a quinone = 7,7',9,9'-tetra-cis-lycopene + 2 a quinol [RHEA:30955]
Other members. Genes: pds (CEN44_00910, A0A2N6K922)
